# Protein biosynthesis > aminoacyl-tRNA synthetase activities > alanine-tRNA ligase

Organism: Trifolium pratense
Source: MapMan bin assignment (PLAZA 5.0)

Genes assigned to this bin (2):
- TPR.G32335
- TPR.G38581

Identifier: 17.2.1
Parent bin: Protein biosynthesis > aminoacyl-tRNA synthetase activities
